Valine, leucine, and isoleucine metabolism in Salinispora tropica CNB 440
Subsystem of EMBL GEMs Salinispora tropica CNB 440, a genome-scale metabolic model of Salinispora tropica CNB 440. It holds 21 reactions and 19 genes.
The model file names no subsystems; reactions are grouped by the subsystem or pathway that their identifiers have in BiGG, VMH, KEGG or MetaCyc, so a group may be only a fragment of its pathway.

1. 3-hydroxyisobutyryl-CoA hydrolase (3HBCOAHL), EC 3.1.2.4
   H2O + (S)-3-Hydroxyisobutyryl-CoA → CoA + H+ + 3-Hydroxy-2-methylpropanoate  (cytosol)

2. 3-hydroxyisobutyrate dehydrogenase (HIBDkt), EC 1.1.1.35
   NAD+ + 3-Hydroxy-2-methylpropanoate → H+ + NADH + (S)-Methylmalonate semialdehyde  (cytosol)

3. Acetolactate synthase (ACLS), EC 2.2.1.6
   H+ + 2 Pyruvate → (S)-2-Acetolactate + CO2  (cytosol)
   Genes: (WP_011905109.1 and WP_018830209.1) or (WP_011905135.1 and WP_018830209.1) or (WP_018830209.1 and WP_028568789.1)

4. Ketol-acid reductoisomerase (2,3-dihydroxy-3-methylbutanoate) (KARA1), EC 1.1.1.86
   (R)-2,3-Dihydroxy-3-methylbutanoate + NADP+ ⇌ (S)-2-Acetolactate + H+ + NADPH  (cytosol)
   Genes: WP_011905137.1

5. Acyl CoA dehydrogenase  isobutyryl CoA (ACOADH2), EC 1.3.99.2
   O2 + 2 Isobutyryl-CoA → 2 H2O + 2 2-Methylprop-2-enoyl-CoA  (cytosol)
   Genes: WP_011903950.1 or WP_012015457.1

6. Dihydroxy-acid dehydratase (2,3-dihydroxy-3-methylbutanoate) (DHAD1), EC 4.2.1.9
   (R)-2,3-Dihydroxy-3-methylbutanoate → 3-Methyl-2-oxobutanoate + H2O  (cytosol)
   Genes: WP_011904925.1 or WP_026274960.1

7. 2-isopropylmalate synthase (IPPS), EC 2.3.3.13
   3-Methyl-2-oxobutanoate + Acetyl-CoA + H2O → 3-Carboxy-3-hydroxy-4-methylpentanoate + CoA + H+  (cytosol)
   Genes: WP_011904145.1 or WP_026274956.1

8. 2-isopropylmalate hydratase (IPPMIb), EC 4.2.1.33
   2-Isopropylmaleate + H2O ⇌ 3-Carboxy-3-hydroxy-4-methylpentanoate  (cytosol)
   Genes: WP_011905160.1 and WP_011905161.1

9. Valine dehydrogenase (VALDHr), EC 1.4.1.23, 1.4.1.9
   H2O + NAD+ + L-Valine ⇌ 3-Methyl-2-oxobutanoate + H+ + NADH + Ammonium  (cytosol)
   Genes: WP_011904081.1

10. Valine transaminase (VALTA), EC 2.6.1.6
   2-Oxoglutarate + L-Valine ⇌ 3-Methyl-2-oxobutanoate + L-Glutamate  (cytosol)
   Genes: WP_011904947.1 or WP_011905142.1

11. Isoleucine transaminase (ILETA), EC 2.6.1.42
   2-Oxoglutarate + L-Isoleucine ⇌ (S)-3-Methyl-2-oxopentanoate + L-Glutamate  (cytosol)
   Genes: WP_011904947.1 or WP_011905142.1

12. Leucine transaminase (LEUTA), EC 2.6.1.67
   2-Oxoglutarate + L-Leucine ⇌ 4-Methyl-2-oxopentanoate + L-Glutamate  (cytosol)
   Genes: WP_011904947.1 or WP_011905142.1

13. Leucine transaminase (irreversible) (LEUTAi), EC 2.6.1.67
   4-Methyl-2-oxopentanoate + L-Glutamate → 2-Oxoglutarate + L-Leucine  (cytosol)
   Genes: WP_011904947.1

14. L leucine dehydrogenase (LLEUDr), EC 1.4.1.9
   H2O + L-Leucine + NAD+ ⇌ 4-Methyl-2-oxopentanoate + H+ + NADH + Ammonium  (cytosol)
   Genes: WP_011904081.1

15. 3-isopropylmalate dehydrogenase (IPMD), EC 1.1.1.85
   3-Carboxy-2-hydroxy-4-methylpentanoate + NAD+ → 3-Carboxy-4-methyl-2-oxopentanoate + H+ + NADH  (cytosol)
   Genes: WP_028565384.1

16. 2-Oxo-4-methyl-3-carboxypentanoate decarboxylation (OMCDC), EC 1.1.1.85
   3-Carboxy-4-methyl-2-oxopentanoate + H+ → 4-Methyl-2-oxopentanoate + CO2  (cytosol)
   Genes: none (spontaneous)

17. 3-isopropylmalate dehydratase (IPPMIa), EC 4.2.1.33
   3-Carboxy-2-hydroxy-4-methylpentanoate ⇌ 2-Isopropylmaleate + H2O  (cytosol)
   Genes: WP_011905160.1 and WP_011905161.1

18. L-threonine deaminase (THRD_L), EC 4.3.1.19
   L-Threonine → 2-Oxobutanoate + Ammonium  (cytosol)
   Genes: WP_012015304.1 or WP_043535202.1

19. 2-aceto-2-hydroxybutanoate synthase (ACHBS), EC 2.2.1.6
   2-Oxobutanoate + H+ + Pyruvate → (S)-2-Aceto-2-hydroxybutanoate + CO2  (cytosol)

20. Ketol-acid reductoisomerase (2-Acetolactate) (KARA2), EC 1.1.1.86
   (S)-2-Aceto-2-hydroxybutanoate + H+ + NADPH ⇌ (R)-2,3-Dihydroxy-3-methylpentanoate + NADP+  (cytosol)
   Genes: WP_011905137.1

21. Dihydroxy-acid dehydratase (2,3-dihydroxy-3-methylpentanoate) (DHAD2), EC 4.2.1.9
   (R)-2,3-Dihydroxy-3-methylpentanoate → (S)-3-Methyl-2-oxopentanoate + H2O  (cytosol)
   Genes: WP_011904925.1 or WP_026274960.1

Genes: WP_011905109.1, WP_018830209.1, WP_011905135.1, WP_028568789.1, WP_011903950.1, WP_012015457.1, WP_011904925.1, WP_026274960.1, WP_011904947.1, WP_011905142.1, WP_028565384.1, WP_011905160.1, WP_011905161.1, WP_011904145.1, WP_026274956.1, WP_011905137.1, WP_011904081.1, WP_012015304.1, WP_043535202.1